Folate Metabolism in Jejuia pallidilutea JCM 19301
Subsystem of EMBL GEMs Jejuia pallidilutea JCM 19301, a genome-scale metabolic model of Jejuia pallidilutea JCM 19301. It holds 11 reactions and 8 genes.
The model file names no subsystems; reactions are grouped by the subsystem or pathway that their identifiers have in BiGG, VMH, KEGG or MetaCyc, so a group may be only a fragment of its pathway.

1. Glycolaldehyde dehydrogenase, EC 1.2.1.21
   Glycolaldehyde + H2O + Nicotinamide adenine dinucleotide → Glycolate + 2 H+ + Nicotinamide adenine dinucleotide - reduced  (cytosol)
   Genes: WP_042244626.1

2. 2-amino-4-hydroxy-6-hydroxymethyldihydropteridine diphosphokinase
   ATP + 2 Amino 4 hydroxy 6 hydroxymethyl 7 8 dihydropteridine → AMP + H+ + 2 Amino 4 hydroxy 6 hydroxymethyl 7 8 dihydropteridine diphosphate  (cytosol)

3. Dihydropteroate synthase, EC 2.5.1.15
   4-Aminobenzoate + 2 Amino 4 hydroxy 6 hydroxymethyl 7 8 dihydropteridine diphosphate → Dihydropteroate + Diphosphate  (cytosol)
   Genes: WP_042246547.1

4. Methylenetetrahydrofolate dehydrogenase (NADP), EC 1.5.1.5
   5,10-Methylenetetrahydrofolate + Nicotinamide adenine dinucleotide phosphate ⇌ 5,10-Methenyltetrahydrofolate + Nicotinamide adenine dinucleotide phosphate - reduced  (cytosol)
   Genes: WP_042242463.1

5. Methenyltetrahydrofolate cyclohydrolase, EC 3.5.4.9
   H2O + 5,10-Methenyltetrahydrofolate ⇌ 10-Formyltetrahydrofolate + H+  (cytosol)
   Genes: WP_042242463.1 or WP_042244641.1

6. Formyltetrahydrofolate deformylase, EC 3.5.1.10
   10-Formyltetrahydrofolate + H2O → Formate + H+ + 5,6,7,8-Tetrahydrofolate  (cytosol)
   Genes: WP_042244465.1

7. Formate-tetrahydrofolate ligase, EC 6.3.4.3
   ATP + Formate + 5,6,7,8-Tetrahydrofolate → 10-Formyltetrahydrofolate + ADP + Phosphate  (cytosol)
   Genes: WP_042242463.1 or WP_042244641.1

8. Tetrahydrofolate aminomethyltransferase, EC 2.1.2.10
   H2O + 5,10-Methenyltetrahydrofolate → 5-Formyltetrahydrofolate + H+  (cytosol)
   Genes: WP_042245812.1

9. Aminomethyltransferase, EC 2.1.2.10
   5-Formyltetrahydrofolate + H+ → H2O + 5,10-Methenyltetrahydrofolate  (cytosol)
   Genes: WP_042242245.1

10. Dihydrofolate reductase
   7,8-Dihydrofolate + Nicotinamide adenine dinucleotide phosphate ⇌ Nicotinamide adenine dinucleotide phosphate - reduced + Folate  (cytosol)
   Genes: WP_081956196.1

11. Folate reductase, EC 1.5.1.3
   Nicotinamide adenine dinucleotide phosphate - reduced + Folate → 7,8-Dihydrofolate + Nicotinamide adenine dinucleotide phosphate  (cytosol)
   Genes: WP_081956196.1